# Protein processing in endoplasmic reticulum - Geomonas diazotrophica
KEGG pathway gnt04141
Organism: Geomonas diazotrophica (Prokaryotes > Bacteria > Thermodesulfobacteriota > Geomonas)
Genes are placed on KEGG's reference pathway by orthology. The organism may not use every step.
Class: Genetic Information Processing > Folding, sorting and degradation

[Genes]
* htpG (KP003_08180): molecular chaperone HtpG [K04079]
* KP003_00550: Hsp20/alpha crystallin family protein [K13993]
* KP003_01935: Hsp20/alpha crystallin family protein [K13993]
* KP003_17645: Hsp20/alpha crystallin family protein [K13993]
* KP003_17655: Hsp20/alpha crystallin family protein [K13993]
